A KEGG organism pathway
Organism: Balearica regulorum gibbericeps (East African grey crowned-crane) (Eukaryotes > Animals > Birds > other Neoaves)
The steps and any description are KEGG's general ones. This genome's genes are matched to them by orthology.
Only part of this genome's gene assignments is listed here.

## Reaction sequence 1
Step 1: Palmitoyl-CoA => 3-Dehydrosphinganine. Palmitoyl-CoA + L-Serine <=> 3-Dehydrosphinganine + CoA + CO2 (R01281, EC 2.3.1.50). Catalysed by serine palmitoyltransferase: SPTLC2 (104629194), SPTLC1 (104630231), SPTLC3 (104640376).
Step 2: 3-Dehydrosphinganine => Sphinganine. Sphinganine + NADP+ <=> 3-Dehydrosphinganine + NADPH + H+ (R02978, EC 1.1.1.102). Catalysed by 3-dehydrosphinganine reductase: KDSR (104638436).
Step 3: Sphinganine => Dihydroceramide. Acyl-CoA + Sphinganine <=> CoA + Dihydroceramide (R06517, EC 2.3.1.291, 2.3.1.297, 2.3.1.298, 2.3.1.299). Catalysed by sphingoid base N-stearoyltransferase: CERS1 (104632272); sphingoid base N-palmitoyltransferase: CERS5 (104632558), CERS6 (104642774); very-long-chain ceramide synthase: 104629303, 104629599; very-long-chain ceramide synthase / ultra-long-chain ceramide synthase: CERS3 (104630611).
Step 4: Dihydroceramide => N-Acylsphingosine. Dihydroceramide + 2 Ferrocytochrome b5 + Oxygen + 2 H+ <=> N-Acylsphingosine + 2 Ferricytochrome b5 + 2 H2O (R06519, EC 1.14.19.17). Catalysed by sphingolipid 4-desaturase/C4-monooxygenase: DEGS1 (104631532), DEGS2 (104638264).
Step 5: N-Acylsphingosine => Sphingosine. N-Acylsphingosine + H2O <=> Fatty acid + Sphingosine (R01494, EC 3.5.1.23). Catalysed by alkaline ceramidase: ACER1 (104638242); acid ceramidase: ASAH1 (104643443); neutral ceramidase: ASAH2 (104633186).

## Reaction sequence 2
Step 1: N-Acylsphingosine => Glucosylceramide. UDP-glucose + N-Acylsphingosine <=> UDP + Glucosylceramide (R01497, EC 2.4.1.80). Catalysed by ceramide glucosyltransferase: UGCG (104634497).
Step 2: Glucosylceramide => Lactosylceramide. Glucosylceramide + UDP-alpha-D-galactose <=> Lactosylceramide + UDP (R03354, EC 2.4.1.274). Catalysed by beta-1,4-galactosyltransferase 5: B4GALT5 (104630094).

## Reaction sequence 3
Step 1: N-Acylsphingosine => Galactosylceramide. UDP-alpha-D-galactose + N-Acylsphingosine <=> UDP + Galactosylceramide (R01500, EC 2.4.1.47). Catalysed by ceramide galactosyltransferase: 104630313, UGT8 (104635471), 104637738.
Step 2: Galactosylceramide => Sulfatide. 3'-Phosphoadenylyl sulfate + Galactosylceramide <=> Adenosine 3',5'-bisphosphate + Sulfatide (R04017, EC 2.8.2.11). Catalysed by galactosylceramide sulfotransferase: GAL3ST1 (104638313).
Step 3: New starting compound: 1-Alkyl-2-acylglycerol => Galactosyl-1-alkyl-2-acylglycerol. 1-Alkyl-2-acylglycerol + UDP-alpha-D-galactose <=> Galactosyl-1-alkyl-2-acylglycerol + UDP (R10804, EC 2.4.1.47). Catalysed by ceramide galactosyltransferase: 104630313, UGT8, 104637738.
Step 4: Galactosyl-1-alkyl-2-acylglycerol => Seminolipid. 3'-Phosphoadenylyl sulfate + Galactosyl-1-alkyl-2-acylglycerol <=> Adenosine 3',5'-bisphosphate + Seminolipid (R10805, EC 2.8.2.11). Catalysed by galactosylceramide sulfotransferase: GAL3ST1.

## Further reactions
* Sphingosine 1-phosphate => Ethanolamine phosphate. Sphingosine 1-phosphate <=> Ethanolamine phosphate + Hexadecenal (R06516, EC 4.1.2.27). Catalysed by sphinganine-1-phosphate aldolase: SGPL1 (104639554).
* Dihydroceramide => Sphinganine. Dihydroceramide + H2O <=> Fatty acid + Sphinganine (R06518, EC 3.5.1.23). Catalysed by dihydroceramidase: ACER3 (104629810); acid ceramidase: ASAH1; neutral ceramidase: ASAH2.
* Sphinganine 1-phosphate => Ethanolamine phosphate. Sphinganine 1-phosphate <=> Ethanolamine phosphate + Hexadecanal (R02464, EC 4.1.2.27). Catalysed by sphinganine-1-phosphate aldolase: SGPL1.
* Sphinganine 1-phosphate => Sphinganine. Sphinganine 1-phosphate + H2O <=> Sphinganine + Orthophosphate (R06520, EC 3.1.3.4). Catalysed by phospholipid phosphatase: PLPP2 (104629985), PLPP1 (104634135), PLPP3 (104637235); sphingosine-1-phosphate phosphatase 1: SGPP1 (104633058); sphingosine-1-phosphate phosphotase 2: SGPP2 (104642251).
* Phytoceramide => Phytosphingosine. Phytoceramide + H2O <=> Fatty acid + Phytosphingosine (R06528, EC 3.5.1.23). Catalysed by acid ceramidase: ASAH1; neutral ceramidase: ASAH2.
* N-Acylsphingosine => Ceramide 1-phosphate. ATP + N-Acylsphingosine <=> ADP + Ceramide 1-phosphate (R01495, EC 2.7.1.138). Catalysed by ceramide kinase: CERK (104638607).
* Ceramide 1-phosphate => N-Acylsphingosine. Ceramide 1-phosphate + H2O <=> N-Acylsphingosine + Orthophosphate (R06522, EC 3.1.3.4). Catalysed by phospholipid phosphatase: PLPP2, PLPP1, PLPP3; sphingosine-1-phosphate phosphatase 1: SGPP1; sphingosine-1-phosphate phosphotase 2: SGPP2.
* Galactosylceramide => N-Acylsphingosine. Galactosylceramide + H2O <=> D-Galactose + N-Acylsphingosine (R03617, EC 3.2.1.46). Catalysed by galactosylceramidase: GALC (104633263).
* Sphingomyelin => N-Acylsphingosine. Sphingomyelin + H2O <=> N-Acylsphingosine + Choline phosphate (R02541, EC 3.1.4.12). Catalysed by sphingomyelin phosphodiesterase 2: SMPD2 (104639433); sphingomyelin phosphodiesterase 3: SMPD3 (104640399); sphingomyelin phosphodiesterase 4: SMPD4 (104634460); ectonucleotide pyrophosphatase/phosphodiesterase family member 7: ENPP7 (104636013).
* N-Acylsphingosine <=> Sphingomyelin. N-Acylsphingosine + Phosphatidylcholine <=> Sphingomyelin + 1,2-Diacyl-sn-glycerol (R08969, EC 2.7.8.27). Catalysed by sphingomyelin synthase / ceramide phosphoethanolamine synthase / phosphatidylethanolamine phospholipase C: SGMS2 (104630851), SGMS1 (104633298).
* N-Acylsphingosine => Ceramide phosphoethanolamine. Phosphatidylethanolamine + N-Acylsphingosine <=> Ceramide phosphoethanolamine + 1,2-Diacyl-sn-glycerol (R13541, EC 2.7.8.48). Catalysed by sphingomyelin synthase / ceramide phosphoethanolamine synthase / phosphatidylethanolamine phospholipase C: SGMS2, SGMS1; ceramide phosphoethanolamine synthase / phosphatidylethanolamine phospholipase C: SAMD8 (104629038).
* Digalactosylceramide => Galactosylceramide. Digalactosylceramide + H2O <=> Galactosylceramide + D-Galactose (R04019, EC 3.2.1.22). Catalysed by alpha-galactosidase: GLA (104634021).
* Sulfatide => Galactosylceramide. Sulfatide + H2O <=> Galactosylceramide + Sulfate (R04856, EC 3.1.6.8). Catalysed by arylsulfatase A: ARSA (104632123).
* Digalactosylceramide => Digalactosylceramide sulfate. 3'-Phosphoadenylyl sulfate + Digalactosylceramide <=> Adenosine 3',5'-bisphosphate + Digalactosylceramide sulfate (R05105, EC 2.8.2.11). Catalysed by galactosylceramide sulfotransferase: GAL3ST1.
* Sphingosine => N-Acylsphingosine. Acyl-CoA + Sphingosine <=> CoA + N-Acylsphingosine (R01496, EC 2.3.1.291, 2.3.1.297, 2.3.1.298, 2.3.1.299). Catalysed by sphingoid base N-stearoyltransferase: CERS1; sphingoid base N-palmitoyltransferase: CERS5, CERS6; very-long-chain ceramide synthase: 104629303, 104629599; very-long-chain ceramide synthase / ultra-long-chain ceramide synthase: CERS3.
* Sphingosine => Psychosine. UDP-alpha-D-galactose + Sphingosine <=> UDP + Psychosine (R01928, EC 2.4.1.47). Catalysed by ceramide galactosyltransferase: 104630313, UGT8, 104637738.
* Psychosine => Sphingosine. Psychosine + H2O <=> D-Galactose + Sphingosine (R13179, EC 3.2.1.46). Catalysed by galactosylceramidase: GALC.
* Glucosylceramide => N-Acylsphingosine. Glucosylceramide + H2O <=> D-Glucose + N-Acylsphingosine (R01498, EC 3.2.1.45). Catalysed by non-lysosomal glucosylceramidase: GBA2 (104636551).
* Lactosylceramide => Glucosylceramide. Lactosylceramide + H2O <=> Glucosylceramide + D-Galactose (R03355, EC 3.2.1.23). Catalysed by beta-galactosidase: GLB1 (104640927).
* Lactosylceramide => Lactosylceramide sulfate. 3'-Phosphoadenylyl sulfate + Lactosylceramide <=> Adenosine 3',5'-bisphosphate + Lactosylceramide sulfate (R12960, EC 2.8.2.11). Catalysed by galactosylceramide sulfotransferase: GAL3ST1.
* Lactosylceramide sulfate => Lactosylceramide. Lactosylceramide sulfate + H2O <=> Lactosylceramide + Sulfate (R12961, EC 3.1.6.8). Catalysed by arylsulfatase A: ARSA.
* Gangliotriaosylceramide-II3 sulfate => Lactosylceramide sulfate. Gangliotriaosylceramide-II3 sulfate + H2O <=> Lactosylceramide sulfate + N-Acetyl-D-galactosamine (R12963, EC 3.2.1.52). Catalysed by hexosaminidase: HEXA (104629546), HEXB (104629826).
* Sphingosine 1-phosphate => Sphingosine. Sphingosine 1-phosphate + H2O <=> Sphingosine + Orthophosphate (R06521, EC 3.1.3.4). Catalysed by phospholipid phosphatase: PLPP2, PLPP1, PLPP3; sphingosine-1-phosphate phosphatase 1: SGPP1; sphingosine-1-phosphate phosphotase 2: SGPP2.
* GM4 => Galactosylceramide. Galactosylceramide + N-Acetylneuraminate <=> GM4 + H2O (R04018, EC 3.2.1.18). Catalysed by sialidase-2/3/4: NEU2 (104638493).
* Globoside => alpha-D-Galactosyl-(1->4)-beta-D-galactosyl-(1->4)-beta-D-glucosyl-(1<->1)-ceramide. alpha-D-Galactosyl-(1->4)-beta-D-galactosyl-(1->4)-beta-D-glucosyl-(1<->1)-ceramide + N-Acetyl-D-galactosamine <=> Globoside + H2O (R04184, EC 3.2.1.52). Catalysed by hexosaminidase: HEXA, HEXB.
* alpha-D-Galactosyl-(1->4)-beta-D-galactosyl-(1->4)-beta-D-glucosyl-(1<->1)-ceramide => Lactosylceramide. alpha-D-Galactosyl-(1->4)-beta-D-galactosyl-(1->4)-beta-D-glucosyl-(1<->1)-ceramide + H2O <=> D-Galactose + Lactosylceramide (R03618, EC 3.2.1.22). Catalysed by alpha-galactosidase: GLA.
* D-Galactosyl-N-acetyl-D-galactosaminyl-(N-acetylneuraminyl)-D-galactosyl-D-glucosylceramide => N-Acetyl-D-galactosaminyl-(N-acetylneuraminyl)-D-galactosyl-D-glucosylceramide. D-Galactosyl-N-acetyl-D-galactosaminyl-(N-acetylneuraminyl)-D-galactosyl-D-glucosylceramide + H2O <=> N-Acetyl-D-galactosaminyl-(N-acetylneuraminyl)-D-galactosyl-D-glucosylceramide + D-Galactose (R04633, EC 3.2.1.23). Catalysed by beta-galactosidase: GLB1.
* N-Acetyl-D-galactosaminyl-(N-acetylneuraminyl)-D-galactosyl-D-glucosylceramide => GM3. N-Acetyl-D-galactosaminyl-(N-acetylneuraminyl)-D-galactosyl-D-glucosylceramide + H2O <=> GM3 + N-Acetyl-D-galactosamine (R04586, EC 3.2.1.52). Catalysed by hexosaminidase: HEXA, HEXB.
* GM3 => Lactosylceramide. Lactosylceramide + N-Acetylneuraminate <=> GM3 + H2O (R03491, EC 3.2.1.18). Catalysed by sialidase-2/3/4: NEU2.
* GA1 => GA2. GA1 + H2O <=> GA2 + D-Galactose (R05112, EC 3.2.1.23). Catalysed by beta-galactosidase: GLB1.
* GA2 => Lactosylceramide. GA2 + H2O <=> Lactosylceramide + N-Acetyl-D-galactosamine (R03492, EC 3.2.1.52). Catalysed by hexosaminidase: HEXA, HEXB.
* D-Glucosylsphingosine => Sphingosine. D-Glucosylsphingosine + H2O <=> D-Glucose + Sphingosine (R13178, EC 3.2.1.45). Catalysed by non-lysosomal glucosylceramidase: GBA2.

## Other genes on the map
* PSAP (104640006): prosaposin [K12382]
* GM2A (104634324): LOW QUALITY PROTEIN: ganglioside GM2 activator [K12383]

This pathway is Sphingolipid metabolism - Balearica regulorum gibbericeps (East African grey crowned-crane).
KEGG pathway breg00600
Class: Metabolism > Lipid metabolism

## Modules complete in this genome
* Lactosylceramide biosynthesis (M00066)
* Sphingosine biosynthesis (M00099)
* Sulfoglycolipids biosynthesis, ceramide/1-alkyl-2-acylglycerol => sulfatide/seminolipid (M00067)
* Ceramide biosynthesis (M00094)
